One subsystem of Gut microbiome atlas model msp_0272, a genome-scale metabolic model of unclassified Blautia (metagenomic species pangenome msp_0272): 7 reactions.
The model file names no subsystems; reactions are grouped by the subsystem or pathway that their identifiers have in BiGG, VMH, KEGG or MetaCyc, so a group may be only a fragment of its pathway.

1. Pyridoxamine:pyruvate aminotransferase, EC 2.6.1.30
   Pyruvate + PM ⇌ L-Alanine + Pyridoxal  (cytosol)

2. ATP:pyridoxal 5'-phosphotransferase, EC 2.7.1.35
   ATP + Pyridoxal → ADP + Pyridoxal phosphate  (cytosol)

3. Pyridoxine:NADP+ 4-oxidoreductase, EC 1.1.1.65
   NADPH + H+ + Pyridoxal → NADP + Pyridoxol  (cytosol)

4. ATP:pyridoxal 5'-phosphotransferase, EC 2.7.1.35
   ATP + Pyridoxol → ADP + Pyridoxine phosphate  (cytosol)

5. ATP:pyridoxal 5'-phosphotransferase, EC 2.7.1.35
   ATP + PM → ADP + Pyridoxamine phosphate  (cytosol)

6. O-Phospho-4-hydroxy-L-threonine:2-oxoglutarate aminotransferase, EC 2.6.1.52
   2-Oxoglutarate + 4-(Phosphonooxy)-threonine ⇌ L-Glutamate + 2-Oxo-3-hydroxy-4-phosphobutanoate  (cytosol)

7. O-Phospho-4-hydroxy-L-threonine phospho-lyase (adding water), EC 4.2.3.1
   H2O + 4-(Phosphonooxy)-threonine → Phosphate + H+ + 4-Hydroxy-L-threonine  (cytosol)

Subsystem: Vitamin B6 metabolism